# RNA biosynthesis > DNA-dependent RNA polymerase complexes > RNA polymerase III complex > subunit NRPC2

Organism: Cucumis sativus
Source: MapMan bin assignment (MapMan store resource 536)

Genes assigned to this bin (1):
- csav3_7g035430

Identifier: 15.1.3.2
Parent bin: RNA biosynthesis > DNA-dependent RNA polymerase complexes > RNA polymerase III complex
